Organism: Tripterygium wilfordii
Source: MapMan bin assignment (PLAZA 5.0)

Genes assigned to this bin (1):
- TWI59G1105

MapMan bin: Protein modification > phosphorylation > protein serine/threonine phosphatase superfamily > PPP Fe-Zn-dependent phosphatase families > PP5-class phosphatase
Identifier: 18.4.25.1.4
Parent bin: Protein modification > phosphorylation > protein serine/threonine phosphatase superfamily > PPP Fe-Zn-dependent phosphatase families
